One subsystem of AGORA2 Pseudomonas fluorescens UK4, a genome-scale metabolic model of Pseudomonas fluorescens UK4, version 2.01: 18 reactions and 5 genes.
Reactions are grouped by the subsystem they have in other AGORA2 strains.

reaction | equation | compartment | EC | gene rule | PMID
Hydrolysis of L-alanyl-L-aspartate | L-alanyl-L-aspartate + H2O <=> L-alanine + L-aspartate | cytoplasm | 3.4.11.23 | Pseudomonas_fluorescens_UK4__.RAST.CDS.1744 or Pseudomonas_fluorescens_UK4__.RAST.CDS.4812 or Pseudomonas_fluorescens_UK4__.RAST.CDS.795 or Pseudomonas_fluorescens_UK4__.RAST.CDS.2348 or Pseudomonas_fluorescens_UK4__.RAST.CDS.847 | -
Hydrolysis of L-alanyl-L-glutamine | L-alanyl-L-glutamine + H2O <=> L-alanine + L-glutamine | cytoplasm | 3.4.11.23 | Pseudomonas_fluorescens_UK4__.RAST.CDS.795 or Pseudomonas_fluorescens_UK4__.RAST.CDS.1744 or Pseudomonas_fluorescens_UK4__.RAST.CDS.4812 or Pseudomonas_fluorescens_UK4__.RAST.CDS.2348 or Pseudomonas_fluorescens_UK4__.RAST.CDS.847 | -
Hydrolysis of L-alanyl-L-glutamate | L-alanyl-L-glutamate + H2O <=> L-alanine + L-glutamate | cytoplasm | 3.4.11.23 | Pseudomonas_fluorescens_UK4__.RAST.CDS.4812 or Pseudomonas_fluorescens_UK4__.RAST.CDS.1744 or Pseudomonas_fluorescens_UK4__.RAST.CDS.795 or Pseudomonas_fluorescens_UK4__.RAST.CDS.2348 or Pseudomonas_fluorescens_UK4__.RAST.CDS.847 | -
Hydrolysis of L-alanylglycine | L-alanylglycine + H2O <=> L-alanine + Glycine | cytoplasm | 3.4.11.23 | Pseudomonas_fluorescens_UK4__.RAST.CDS.4812 or Pseudomonas_fluorescens_UK4__.RAST.CDS.1744 or Pseudomonas_fluorescens_UK4__.RAST.CDS.795 or Pseudomonas_fluorescens_UK4__.RAST.CDS.2348 or Pseudomonas_fluorescens_UK4__.RAST.CDS.847 | -
Hydrolysis of L-alanyl-L-histidine | L-alanyl-L-histidine + H2O <=> L-alanine + L-histidine | cytoplasm | 3.4.11.23 | Pseudomonas_fluorescens_UK4__.RAST.CDS.795 or Pseudomonas_fluorescens_UK4__.RAST.CDS.4812 or Pseudomonas_fluorescens_UK4__.RAST.CDS.1744 or Pseudomonas_fluorescens_UK4__.RAST.CDS.2348 or Pseudomonas_fluorescens_UK4__.RAST.CDS.847 | -
Hydrolysis of L-alanyl-L-leucine | L-alanyl-L-leucine + H2O <=> L-alanine + L-leucine | cytoplasm | 3.4.11.23 | Pseudomonas_fluorescens_UK4__.RAST.CDS.1744 or Pseudomonas_fluorescens_UK4__.RAST.CDS.4812 or Pseudomonas_fluorescens_UK4__.RAST.CDS.795 or Pseudomonas_fluorescens_UK4__.RAST.CDS.2348 or Pseudomonas_fluorescens_UK4__.RAST.CDS.847 | -
Hydrolysis of L-alanyl-L-threonine | L-alanyl-L-threonine + H2O <=> L-alanine + L-threonine | cytoplasm | 3.4.11.23 | Pseudomonas_fluorescens_UK4__.RAST.CDS.795 or Pseudomonas_fluorescens_UK4__.RAST.CDS.1744 or Pseudomonas_fluorescens_UK4__.RAST.CDS.4812 or Pseudomonas_fluorescens_UK4__.RAST.CDS.2348 or Pseudomonas_fluorescens_UK4__.RAST.CDS.847 | -
Hydrolysis of L-methionyl-L-alanine | H2O + L-methionyl-L-alanine <=> L-alanine + L-methionine | cytoplasm | 3.4.11.23 | Pseudomonas_fluorescens_UK4__.RAST.CDS.1744 or Pseudomonas_fluorescens_UK4__.RAST.CDS.4812 or Pseudomonas_fluorescens_UK4__.RAST.CDS.795 or Pseudomonas_fluorescens_UK4__.RAST.CDS.2348 or Pseudomonas_fluorescens_UK4__.RAST.CDS.847 | -
Hydrolysis of Glycyl-L-methionine | Glycyl-L-methionine + H2O <=> Glycine + L-methionine | cytoplasm | 3.4.11.23 | Pseudomonas_fluorescens_UK4__.RAST.CDS.1744 or Pseudomonas_fluorescens_UK4__.RAST.CDS.4812 or Pseudomonas_fluorescens_UK4__.RAST.CDS.795 or Pseudomonas_fluorescens_UK4__.RAST.CDS.2348 or Pseudomonas_fluorescens_UK4__.RAST.CDS.847 | -
Hydrolysis of Glycyl-L-asparagine | Glycyl-L-asparagine + H2O <=> L-asparagine + Glycine | cytoplasm | 3.4.11.23 | Pseudomonas_fluorescens_UK4__.RAST.CDS.4812 or Pseudomonas_fluorescens_UK4__.RAST.CDS.1744 or Pseudomonas_fluorescens_UK4__.RAST.CDS.795 or Pseudomonas_fluorescens_UK4__.RAST.CDS.2348 or Pseudomonas_fluorescens_UK4__.RAST.CDS.847 | -
Hydrolysis of Glycyl-L-aspartate | Glycyl-L-aspartate + H2O <=> L-aspartate + Glycine | cytoplasm | 3.4.11.23 | Pseudomonas_fluorescens_UK4__.RAST.CDS.1744 or Pseudomonas_fluorescens_UK4__.RAST.CDS.4812 or Pseudomonas_fluorescens_UK4__.RAST.CDS.795 or Pseudomonas_fluorescens_UK4__.RAST.CDS.2348 or Pseudomonas_fluorescens_UK4__.RAST.CDS.847 | -
Hydrolysis of Glycyl-L-glutamine | Glycyl-L-glutamine + H2O <=> L-glutamine + Glycine | cytoplasm | 3.4.11.23 | Pseudomonas_fluorescens_UK4__.RAST.CDS.795 or Pseudomonas_fluorescens_UK4__.RAST.CDS.4812 or Pseudomonas_fluorescens_UK4__.RAST.CDS.1744 or Pseudomonas_fluorescens_UK4__.RAST.CDS.2348 or Pseudomonas_fluorescens_UK4__.RAST.CDS.847 | -
Hydrolysis of Glycyl-L-glutamate | Glycyl-L-glutamate + H2O <=> L-glutamate + Glycine | cytoplasm | 3.4.11.23 | Pseudomonas_fluorescens_UK4__.RAST.CDS.4812 or Pseudomonas_fluorescens_UK4__.RAST.CDS.1744 or Pseudomonas_fluorescens_UK4__.RAST.CDS.795 or Pseudomonas_fluorescens_UK4__.RAST.CDS.2348 or Pseudomonas_fluorescens_UK4__.RAST.CDS.847 | -
Hydrolysis of Glycylleucine | Glycylleucine + H2O <=> Glycine + L-leucine | cytoplasm | 3.4.11.2 | Pseudomonas_fluorescens_UK4__.RAST.CDS.1744 or Pseudomonas_fluorescens_UK4__.RAST.CDS.4812 or Pseudomonas_fluorescens_UK4__.RAST.CDS.795 or Pseudomonas_fluorescens_UK4__.RAST.CDS.2348 or Pseudomonas_fluorescens_UK4__.RAST.CDS.847 | -
Hydrolysis of Glycylphenylalanine | Glycylphenylalanine + H2O <=> Glycine + L-phenylalanine | cytoplasm | 3.4.11.2 | Pseudomonas_fluorescens_UK4__.RAST.CDS.795 or Pseudomonas_fluorescens_UK4__.RAST.CDS.4812 or Pseudomonas_fluorescens_UK4__.RAST.CDS.1744 or Pseudomonas_fluorescens_UK4__.RAST.CDS.2348 or Pseudomonas_fluorescens_UK4__.RAST.CDS.847 | -
Hydrolysis of Prolylglycine | Glycylproline + H2O <=> Glycine + L-proline | cytoplasm | 3.4.13.18 | Pseudomonas_fluorescens_UK4__.RAST.CDS.795 or Pseudomonas_fluorescens_UK4__.RAST.CDS.1744 or Pseudomonas_fluorescens_UK4__.RAST.CDS.4812 or Pseudomonas_fluorescens_UK4__.RAST.CDS.2348 or Pseudomonas_fluorescens_UK4__.RAST.CDS.847 | -
Hydrolysis of Glycyl-L-tyrosine | Glycyl-L-tyrosine + H2O <=> Glycine + L-tyrosine | cytoplasm | 3.4.11.23 | Pseudomonas_fluorescens_UK4__.RAST.CDS.1744 or Pseudomonas_fluorescens_UK4__.RAST.CDS.4812 or Pseudomonas_fluorescens_UK4__.RAST.CDS.795 or Pseudomonas_fluorescens_UK4__.RAST.CDS.2348 or Pseudomonas_fluorescens_UK4__.RAST.CDS.847 | -
Gly-Cys aminopeptidase | Gly-Cys + H2O => L-cysteine + Glycine | cytoplasm | - | Pseudomonas_fluorescens_UK4__.RAST.CDS.795 or Pseudomonas_fluorescens_UK4__.RAST.CDS.4812 or Pseudomonas_fluorescens_UK4__.RAST.CDS.1744 or Pseudomonas_fluorescens_UK4__.RAST.CDS.2348 or Pseudomonas_fluorescens_UK4__.RAST.CDS.847 | -

Subsystem: Peptide metabolism